Organism: Glycine max
Source: MapMan bin assignment (MapMan store resource 533)

Genes assigned to this bin (2):
- LOC100795152 (putative 50S ribosomal protein L21, chloroplastic)
- LOC100527321 (uncharacterized LOC100527321)

MapMan bin: Protein biosynthesis > organelle machinery > plastidial ribosome biogenesis > large ribosomal subunit proteome > component bL21c
Identifier: 17.6.2.2.19
Parent bin: Protein biosynthesis > organelle machinery > plastidial ribosome biogenesis > large ribosomal subunit proteome
